Root gravitropism

Organism: Cannabis sativa
Source: Plant Reactome R-CSC-9928372; GO: gravitropism (GO:0009630)

Inferred computationally, by protein orthology, from the curated rice pathway; names of forms and residue numbers follow that pathway's proteins.

Part of: Gravitropism under normal or artificial gravity environments
Sub-pathways:
- Starch biosynthesis
- Gravity sensing and statolith sedimentation
- Polar auxin transport
- Root angle formation: elongation and curvature response

Genes (sub-pathways included) (47): LOC115697100, LOC115698524, LOC115699566, LOC115699589, LOC115699679, LOC115700584, LOC115700608, LOC115700953, LOC115701518, LOC115702270, LOC115702667, LOC115705423, LOC115708099, LOC115709675, LOC115712818, LOC115715331, LOC115715456, LOC115715608, LOC115716397, LOC115717094, LOC115719200, LOC115719438, LOC115721697, LOC115724649, evm.TU.01.2132, evm.TU.01.2921, evm.TU.01.2933, evm.TU.02.1470, evm.TU.02.2150, evm.TU.02.2865, evm.TU.02.689, evm.TU.02.694, evm.TU.02.752, evm.TU.03.1809, evm.TU.03.1840, evm.TU.04.2035, evm.TU.05.1966, evm.TU.06.1360, evm.TU.06.1548, evm.TU.06.1728, evm.TU.06.1950, evm.TU.06.536, evm.TU.06.540, evm.TU.07.1326, evm.TU.07.1764, evm.TU.09.1559, novel_gene_2132_5bd9a17a
Oryza sativa Japonica Group genes: CPK13, CPK5, RBOHE, RBOHF